Organism: Allostreptomyces psammosilenae. Proteins placed by automatic annotation (unreviewed entries).

Other members. Genes: FHU37_001891 (A0A853A394)

Pathway: L-arabinan degradation (glycan metabolism) in Allostreptomyces psammosilenae.
